AGORA2 Virgibacillus senegalensis SK 1: Vitamin B2 metabolism
Organism: Virgibacillus senegalensis SK 1
12 reactions and 14 genes.

1. 3,4-Dihydroxy-2-butanone-4-phosphate synthase, EC 4.1.99.12
   D-ribulose 5-phosphate(2-) => 3,4-dihydroxy-2-butanone 4-phosphate + Formate + H+  (cytosol)
   Genes: BN1067_RS03170 and BN1067_RS03170
   MetaNetX MNXR26412

2. riboflavin synthase, EC 2.5.1.9
   4-(1-D-Ribitylamino)-5-aminouracil + 3,4-dihydroxy-2-butanone 4-phosphate => 6,7-Dimethyl-8-(1-D-ribityl)lumazine + 2 H2O + phosphate  (cytosol)
   Genes: BN1067_RS03165
   MetaNetX MNXR82301

3. riboflavin synthase, EC 2.5.1.9
   2 6,7-Dimethyl-8-(1-D-ribityl)lumazine => 4-(1-D-Ribitylamino)-5-aminouracil + Riboflavin  (cytosol)
   Genes: BN1067_RS03175
   MetaNetX MNXR84099

4. Riboflavin Kinase, EC 2.7.1.26
   ATP + Riboflavin => ADP + FMN + H+  (cytosol)
   Genes: BN1067_RS18245 and BN1067_RS18245
   KEGG R00549; MetaNetX MNXR103429

5. FMN Adenylyltransferase, EC 2.7.7.2
   ATP + FMN + H+ => FAD + Diphosphate  (cytosol)
   Genes: BN1067_RS18245 and BN1067_RS18245
   Rhea 17240; KEGG R00161; MetaNetX MNXR95501

6. FMN reductase, EC 1.5.1.29
   FMN + H+ + NADH => Reduced FMN + NAD+  (cytosol)
   Genes: BN1067_RS08705 or BN1067_RS18640 or BN1067_RS00870
   MetaNetX MNXR69003

7. Ferroxidase, EC 1.16.3.1
   4 Fe2+ + 4 H+ + O2 => 4 Fe3+ + 2 H2O  (cytosol)
   Genes: BN1067_RS14665 or BN1067_RS14660
   MetaNetX MNXR2250

8. GTP cyclohydrolase II, EC 3.5.4.25
   GTP + 3 H2O => 2,5-Diamino-6-hydroxy-4-(5-phosphoribosylamino)-pyrimidine + Formate + 2 H+ + Diphosphate  (cytosol)
   Genes: BN1067_RS03170
   MetaNetX MNXR2835

9. diaminohydroxyphosphoribosylaminopyrimidine deaminase, EC 3.5.4.26
   2,5-Diamino-6-hydroxy-4-(5-phosphoribosylamino)-pyrimidine + H2O + H+ => 5-Amino-6-(5-phosphoribosylamino)uracil + Ammonium  (cytosol)
   Genes: BN1067_RS03180 and BN1067_RS03180
   MetaNetX MNXR82287

10. 5-amino-6-(5-phosphoribosylamino)uracil reductase, EC 1.1.1.193
   5-Amino-6-(5-phosphoribosylamino)uracil + H+ + NADPH => 5-Amino-6-(5-phosphoribitylamino)uracil + NADP+  (cytosol)
   Genes: BN1067_RS03180
   MetaNetX MNXR745

11. GTP diphosphokinase, EC 2.7.6.5
   ATP + GTP => AMP + Guanosine 3-diphosphate 5-triphosphate + H+  (cytosol)
   Genes: BN1067_RS11915 or BN1067_RS18900
   MetaNetX MNXR69192

12. 5-Nucleotidase (dTMP), EC 3.1.3.35, 3.1.3.5, 3.1.3.89
   H2O + NMN => phosphate + N-Ribosylnicotinamide  (cytosol)
   Genes: BN1067_RS07415 or BN1067_RS18030
   MetaNetX MNXR15016

Genes: BN1067_RS03180, BN1067_RS03170, BN1067_RS14665, BN1067_RS14660, BN1067_RS18245, BN1067_RS08705, BN1067_RS18640, BN1067_RS00870, BN1067_RS11915, BN1067_RS18900, BN1067_RS07415, BN1067_RS18030, BN1067_RS03165, BN1067_RS03175